Galactose metabolism in Stanieria cyanosphaera PCC 7437

Class: Carbohydrate metabolism. Proteins placed by automatic annotation (unreviewed entries).

Member: UDP-glucose 4-epimerase (EC 5.1.3.2). Genes: Sta7437_0547 (K9XNG1), Sta7437_0630 (K9XNN6), Sta7437_1367 (K9XS75)
  UDP-alpha-D-glucose = UDP-alpha-D-galactose [RHEA:22168]
